L-valine biosynthesis in Chlorobium ferrooxidans DSM 13031

Class: Amino-acid biosynthesis. Proteins placed by automatic annotation (unreviewed entries).

Sub-pathway: L-valine from pyruvate
Step 1 of 4: acetolactate synthase (EC 2.2.1.6). Genes: CferDRAFT_1064 (Q0YQD9), CferDRAFT_1063 (Q0YQE0)
  2 pyruvate + H(+) = (2S)-2-acetolactate + CO2 [RHEA:25249]
Step 2 of 4: ketol-acid reductoisomerase (NADP(+)) (EC 1.1.1.86); ketol-acid reductoisomerase [NAD(P)(+)] (EC 1.1.1.383). Genes: ilvC (CferDRAFT_1065, Q0YQD8)
  (2R)-2,3-dihydroxy-3-methylbutanoate + NADP(+) = (2S)-2-acetolactate + NADPH + H(+) [RHEA:22068]
  (2R,3R)-2,3-dihydroxy-3-methylpentanoate + NADP(+) = (S)-2-ethyl-2-hydroxy-3-oxobutanoate + NADPH + H(+) [RHEA:13493]
Step 3 of 4: dihydroxy-acid dehydratase (EC 4.2.1.9). Genes: ilvD (CferDRAFT_1062, Q0YQE1)
  (2R,3R)-2,3-dihydroxy-3-methylpentanoate = (S)-3-methyl-2-oxopentanoate + H2O [RHEA:27694]
  (2R)-2,3-dihydroxy-3-methylbutanoate = 3-methyl-2-oxobutanoate + H2O [RHEA:24809]
Step 4 of 4: branched-chain-amino-acid transaminase (EC 2.6.1.42). Genes: ilvE (CferDRAFT_1702, Q0YU60)
  L-leucine + 2-oxoglutarate = 4-methyl-2-oxopentanoate + L-glutamate [RHEA:18321]
  L-valine + 2-oxoglutarate = 3-methyl-2-oxobutanoate + L-glutamate [RHEA:24813]
  L-isoleucine + 2-oxoglutarate = (S)-3-methyl-2-oxopentanoate + L-glutamate [RHEA:24801]
